Organism: Solanum lycopersicum
Source: MapMan bin assignment (PLAZA 5.0)

Component Mic10 (1):
- LOC101247581 (MICOS complex subunit MIC10)

Component DGS1 (1):
LOC101253612

MapMan bin: Lipid metabolism > glycerolipid biosynthesis > phosphatidylethanolamine > mitochondrial phosphatidylserine decarboxylation pathway > membrane juxtaposition-dependent route > MICOS complex
Identifier: 5.2.4.3.2.1
Parent bin: Lipid metabolism > glycerolipid biosynthesis > phosphatidylethanolamine > mitochondrial phosphatidylserine decarboxylation pathway > membrane juxtaposition-dependent route
Child terms with annotated genes: Lipid metabolism > glycerolipid biosynthesis > phosphatidylethanolamine > mitochondrial phosphatidylserine decarboxylation pathway > membrane juxtaposition-dependent route > MICOS complex > component Mic10 (1); Lipid metabolism > glycerolipid biosynthesis > phosphatidylethanolamine > mitochondrial phosphatidylserine decarboxylation pathway > membrane juxtaposition-dependent route > MICOS complex > component DGS1 (1)
